EMBL GEMs Psychromonas ossibalaenae ATCC BAA 1528 JAMM 0738: genome-scale metabolic model of Psychromonas ossibalaenae ATCC BAA 1528 JAMM 0738
Built automatically with CarveMe from the RefSeq genome (Machado et al. 2018, PMID 30192979).

The model has 2125 reactions, 1432 metabolites and 970 genes. Metabolites by compartment: cytosol 850, periplasm 330, extracellular space 252.
The model file names no subsystems; reactions are grouped by the subsystem or pathway that their identifiers have in BiGG, VMH, KEGG or MetaCyc, so a group may be only a fragment of its pathway.

Subsystems (reactions, genes):
- Exchange and demand reactions: 250, 0
- Glycerophospholipid metabolism: 214, 26
- Transport, Inner Membrane: 196, 91
- Transport, Outer Membrane Porin: 192, 10
- Cofactor and Prosthetic Group Biosynthesis: 163, 146
- Nucleotide Salvage Pathway: 126, 77
- Cell Envelope Biosynthesis: 112, 44
- Alternate Carbon Metabolism: 96, 106
- Transport: 85, 103
- Membrane Lipid Metabolism: 58, 22
- Lipopolysaccharide Biosynthesis / Recycling: 50, 35
- Transport, extracellular: 46, 46
- Inorganic Ion Transport and Metabolism: 41, 29
- Transport, Outer Membrane: 39, 13
- Murein Recycling: 31, 29
- Arginine and proline metabolism: 27, 26
- Oxidative Phosphorylation: 26, 35
- Purine and Pyrimidine Biosynthesis: 22, 23
- Tyrosine, Tryptophan, and Phenylalanine Metabolism: 20, 23
- Glycolysis / Gluconeogenesis: 20, 32
- Reactions with no subsystem: 19, 15
- Methionine Metabolism: 16, 13
- Valine, leucine, and isoleucine metabolism: 15, 16
- Histidine metabolism: 14, 16
- Murein Biosynthesis: 13, 8
- Threonine and Lysine Metabolism: 13, 18
- Citric Acid Cycle: 12, 19
- Cysteine Metabolism: 12, 24
- Nitrogen metabolism: 11, 15
- Pyruvate metabolism: 11, 14
- Folate Metabolism: 11, 10
- Pentose phosphate pathway: 11, 9
- Glycine and Serine Metabolism: 10, 15
- Alanine and Aspartate Metabolism: 9, 11
- Lysine metabolism: 6, 3
- Glutamate metabolism: 6, 8
- Amino acids and related molecules: 6, 4
- Amino Acid Metabolism: 5, 6
- Carbohydrates and related molecules: 5, 3
- NAD Metabolism: 5, 4
- Aromatic Compounds Degradation, B Ketoadipate pathway: 4, 1
- 4 hydroxyphenylacetate catabolism: 4, 1
- Galactose metabolism: 4, 3
- Sulfur metabolism: 4, 4
- Methylglyoxal Metabolism: 4, 6
- Anaplerotic Reactions: 4, 4
- Glycerolipid metabolism: 3, 6
- Starch and sucrose metabolism: 3, 3
- Glycine, serine, alanine, and threonine metabolism: 3, 2
- Mannan Metabolism: 3, 1
- Tyrosine metabolism: 2, 1
- Fatty Acid Degradation: 2, 1
- Alternate Carbon and Nitrogen source, Amines and Polyamines Metabolism: 2, 2
- Other Amino Acid Metabolism: 2, 4
- Nucleotides: 2, 1
- Folate biosynthesis: 2, 2
- Riboflavin metabolism: 2, 1
- Central Metabolism: 2, 2
- Glyoxylate and dicarboxylate metabolism: 2, 3
- Biomass and maintenance functions: 2, 4
- Gluconeogenesis: 2, 1
- Aromatic Compound degradation: 2, 1
- Urea cycle and metabolism of amino groups: 1, 2
- Vitamins and Cofactor Biosynthesis: 1, 1
- IMP Biosynthesis: 1, 1
- Stickland Reaction: 1, 1
- Glycine, serine and threonine metabolism: 1, 1
- Cellulose Metabolism: 1, 1
- UTP/CTP de novo Synthesis: 1, 0
- Pyrimidine catabolism: 1, 1
- Fatty acid activation: 1, 1
- Iron uptake and metabolism: 1, 3
- Photosynthesis: 1, 0
- Glyoxylate Metabolism: 1, 1
- Calvin cycle/Pentose phosphate pathway: 1, 1
- Purine metabolism: 1, 1
- Butanoate metabolism: 1, 2
- Channel-type facilitator: 1, 5
- Respiratory chain: 1, 1
- Laminarine Metabolism: 1, 1
- Nucleotide Metabolism: 1, 1
- Polyprenyl Metabolism: 1, 1
- Inositol phosphate metabolism: 1, 0
- 1 2 Propanediol Catabolism: 1, 0
- Other: 1, 0
- Nitrite metabolism: 1, 1
- TCA cycle: 1, 1
- Putative Transporters: 1, 1
- Vitamin B6 metabolism: 1, 2
- Pyridoxine Metabolism: 1, 1
- ATP-driven transport: 1, 0
- Raffinose Metabolism: 1, 3
- Alternate Carbon source: 1, 2
- Fructose and mannose metabolism: 1, 1
- Secondary transporters: 1, 1
- Glycogen and sucrose metabolism: 1, 1
- Oxidoreduction of electron transfer metabolites: 1, 0
- SUCC transport: 1, 1
- FUM transport: 1, 3
- Phosphate and sulfur: 1, 1
- Cofactor and Prosthetic Group Metabolism: 1, 3
- Thiamine metabolism: 1, 0
- Tryptophan metabolism: 1, 3

Biomass reaction Biomass reaction: 0.000215957 10-Formyltetrahydrofolate + 0.497466 L-Alanine + 0.000215957 S-Adenosyl-L-methionine + 0.286451 L-Arginine + 0.233442 L-Asparagine + 0.233442 L-Aspartate + 52.4155 ATP + 0.00504062 Calcium + 0.00504062 Chloride + 0.000557809 Coenzyme A + 9.68419e-05 Co2+ + 0.129292 CTP + 0.000686609 Cu2+ + 0.0886878 L-Cysteine + 0.0253397 DATP + 0.0261638 DCTP + 0.0261638 DGTP + 0.0253397 DTTP + 0.000215957 Flavin adenine dinucleotide oxidized + 0.00650293 Fe2+ + 0.00756142 Fe3+ + 0.254849 L-Glutamine + 0.254849 L-Glutamate + 0.59329 Glycine + 0.208303 GTP + 47.0666 H2O + 0.0917461 L-Histidine + 0.281354 L-Isoleucine + 0.189029 Potassium + 0.436303 L-Leucine + 0.332324 L-Lysine + 0.148832 L-Methionine + 0.00840103 Magnesium + 0.000215957 5,10-Methylenetetrahydrofolate + 0.000669178 Mn2+ + 9.68419e-05 Menaquinol 8 + 0.00177318 Nicotinamide adenine dinucleotide + 0.000432883 Nicotinamide adenine dinucleotide phosphate + 0.179414 L-Phenylalanine + 0.214074 L-Proline + 0.000215957 Pyridoxal 5'-phosphate + 0.000215957 Riboflavin + 0.208977 L-Serine + 0.004201 Sulfate + 0.000215957 5,6,7,8-Tetrahydrofolate + 0.000215957 Thiamine diphosphate + 0.245675 L-Threonine + 0.0550478 L-Tryptophan + 0.133541 L-Tyrosine + 0.0968419 Undecaprenyl-diphospho-N-acetylmuramoyl-(N-acetylglucosamine)-L-ala-D-glu-meso-2,6-diaminopimeloyl-D-ala-D-ala + 0.139553 UTP + 0.409798 L-Valine + 0.000330231 Zinc => 52.2462 ADP + 52.2462 H+ + 52.242 Phosphate + 0.749462 Diphosphate